Organism: Panicum hallii
Source: MapMan bin assignment (PLAZA 5.0)

Genes assigned to this bin (3):
- Pahal.2G225300
- Pahal.1G093900
- Pahal.2G237400

MapMan bin: Chromatin organisation > DNA methylation > RNA-directed DNA methylation (RdDM) pathway > RNA polymerase-IV-positioning factor (SHH)
Identifier: 12.5.1.7
Parent bin: Chromatin organisation > DNA methylation > RNA-directed DNA methylation (RdDM) pathway
